Organism: Lotus japonicus
Source: MapMan bin assignment (MapMan store resource 543)

Component KNOLLE (1):
lotjagi2g1v0104900

Component NPSN11 (1):
lotjagi4g1v0193400

Component SYP71 (3):
lotjagi1g1v0692200, lotjagi3g1v0159300, lotjagi5g1v0076900

Component VAMP721/VAMP722 (8):
lotjagi1g1v0585300, lotjagi6g1v0276400, lotjagi4g1v0085100, lotjagi6g1v0248900, lotjagi1g1v0585500, lotjagi4g1v0342200, lotjagi6g1v0014900, lotjagi3g1v0232700

MapMan bin: Cell division > cytokinesis > cell-plate formation > SNARE cell-plate vesicle fusion complex
Identifier: 13.4.2.3
Parent bin: Cell division > cytokinesis > cell-plate formation
Child terms with annotated genes: Cell division > cytokinesis > cell-plate formation > SNARE cell-plate vesicle fusion complex > Qa-SNARE component KNOLLE (1); Cell division > cytokinesis > cell-plate formation > SNARE cell-plate vesicle fusion complex > Qb-SNARE component NPSN11 (1); Cell division > cytokinesis > cell-plate formation > SNARE cell-plate vesicle fusion complex > Qc-SNARE component SYP71 (3); Cell division > cytokinesis > cell-plate formation > SNARE cell-plate vesicle fusion complex > R-SNARE component VAMP721/VAMP722 (8)
